A KEGG organism pathway
Organism: Scomber japonicus (chub mackerel) (Eukaryotes > Animals > Fishes > other Teleostei)
The steps and any description are KEGG's general ones. This genome's genes are matched to them by orthology.

Reaction sequence 1:
(1) L-Ornithine <=> L-Glutamate 5-semialdehyde. L-Ornithine + 2-Oxoglutarate <=> L-Glutamate 5-semialdehyde + L-Glutamate (R00667, EC 2.6.1.13). Catalysed by ornithine--oxo-acid transaminase: oat (128381489).
(2) L-Glutamate 5-semialdehyde <=> (S)-1-Pyrroline-5-carboxylate. L-Glutamate 5-semialdehyde <=> (S)-1-Pyrroline-5-carboxylate + H2O (R03314). Non-enzymatic.
(3) (S)-1-Pyrroline-5-carboxylate <=> L-Proline. L-Proline + NAD+ <=> (S)-1-Pyrroline-5-carboxylate + NADH + H+ (R01248, EC 1.5.1.2). Catalysed by pyrroline-5-carboxylate reductase: pycr3 (128361408), pycr1b (128374341), pycr1a (128379042). Alternatively: L-Proline + NADP+ <=> (S)-1-Pyrroline-5-carboxylate + NADPH + H+ (R01251, EC 1.5.1.2). Catalysed by pyrroline-5-carboxylate reductase: pycr3, pycr1b, pycr1a.
(4) L-Proline => (S)-1-Pyrroline-5-carboxylate. L-Proline + Quinone <=> (S)-1-Pyrroline-5-carboxylate + Hydroquinone (R01253, EC 1.5.5.2). Catalysed by proline dehydrogenase: prodhb (128364683), prodha (128380227).

Reaction sequence 2:
(1) L-Arginine <=> Guanidinoacetate. L-Arginine + Glycine <=> L-Ornithine + Guanidinoacetate (R00565, EC 2.1.4.1). Catalysed by glycine amidinotransferase: gatm (128358819).
(2) Guanidinoacetate => Creatine. S-Adenosyl-L-methionine + Guanidinoacetate <=> S-Adenosyl-L-homocysteine + Creatine (R01883, EC 2.1.1.2). Catalysed by guanidinoacetate N-methyltransferase: gamt (128361605).
(3) Creatine => Phosphocreatine. ATP + Creatine <=> ADP + Phosphocreatine (R01881, EC 2.7.3.2). Catalysed by creatine kinase: ckmt1 (128358312), 128364089, ckba (128375663), 128377371, 128380708; creatine kinase M-type: ckmb (128360862), ckma (128371505), zgc:172076 (128375268).
(4) Phosphocreatine => Creatinine. Phosphocreatine <=> Creatinine + Orthophosphate (R07420). Non-enzymatic.

Reaction sequence 3:
(1) L-Glutamate => L-Glutamyl 5-phosphate. ATP + L-Glutamate <=> ADP + L-Glutamyl 5-phosphate (R00239, EC 2.7.2.11). Catalysed by delta-1-pyrroline-5-carboxylate synthetase: 128373152, aldh18a1 (128381355).
(2) L-Glutamyl 5-phosphate => L-Glutamate 5-semialdehyde. L-Glutamate 5-semialdehyde + Orthophosphate + NADP+ <=> L-Glutamyl 5-phosphate + NADPH + H+ (R03313, EC 1.2.1.41). Catalysed by delta-1-pyrroline-5-carboxylate synthetase: 128373152, aldh18a1.
(3) L-Glutamate 5-semialdehyde <=> (S)-1-Pyrroline-5-carboxylate. L-Glutamate 5-semialdehyde <=> (S)-1-Pyrroline-5-carboxylate + H2O (R03314). Non-enzymatic.
(4) (S)-1-Pyrroline-5-carboxylate <=> L-Proline. Reaction R01251 (pycr3, pycr1b, pycr1a), as in step 3 of reaction sequence 1.

Reaction sequence 4:
(1) L-Arginine => L-Ornithine. L-Arginine + H2O <=> L-Ornithine + Urea (R00551, EC 3.5.3.1). Catalysed by arginase: arg2 (128375635), arg1 (128381600).
(2) L-Ornithine => Putrescine. L-Ornithine <=> Putrescine + CO2 (R00670, EC 4.1.1.17). Catalysed by ornithine decarboxylase: odc1 (128375230), 128378684, 128378685.

Reaction sequence 5 (genes listed for only part of it):
(1) Putrescine => N-Acetylputrescine. Reaction R01156. No gene is listed for this step.
(2) N-Acetylputrescine => N4-Acetylaminobutanal. N-Acetylputrescine + H2O + Oxygen <=> N4-Acetylaminobutanal + Ammonia + Hydrogen peroxide (R04025, EC 1.4.3.4). Catalysed by monoamine oxidase: maoa (128368458), si:ch211-127i16.2 (128380357).
(3) N4-Acetylaminobutanal => 4-Acetamidobutanoate. N4-Acetylaminobutanal + NAD+ + H2O <=> 4-Acetamidobutanoate + NADH + H+ (R05050, EC 1.2.1.3). Catalysed by aldehyde dehydrogenase (NAD+): 128360808, 128360809, 128367035, aldh3a2b (128371124), aldh16a1 (128378962); aldehyde dehydrogenase family 9 member A1: aldh9a1a.1 (128361753), aldh9a1b (128369091); aldehyde dehydrogenase family 7 member A1: aldh7a1 (128361575).
(4) 4-Acetamidobutanoate => 4-Aminobutanoate. Reaction R01987. No gene is listed for this step.

Reaction sequence 6 (genes listed for only part of it):
(1) L-Arginine => Agmatine. Reaction R00566. No gene is listed for this step.
(2) Agmatine => Putrescine. Reaction R01157. No gene is listed for this step.
(3) New starting compound: S-Adenosyl-L-methionine => S-Adenosylmethioninamine. S-Adenosyl-L-methionine + H+ <=> S-Adenosylmethioninamine + CO2 (R00178, EC 4.1.1.50). Catalysed by S-adenosylmethionine decarboxylase: amd1 (128377062).
(4) S-Adenosylmethioninamine + Putrescine => Spermidine. S-Adenosylmethioninamine + Putrescine <=> 5'-Methylthioadenosine + Spermidine (R01920, EC 2.5.1.16). Catalysed by spermidine synthase: srm (128357289).

Further reactions:
  L-Glutamate 5-semialdehyde => L-Glutamate. L-Glutamate 5-semialdehyde + NADP+ + H2O <=> L-Glutamate + NADPH + H+ (R13148, EC 1.2.1.88). Catalysed by 1-pyrroline-5-carboxylate dehydrogenase: aldh4a1 (128355636).
  L-Arginine => N(omega)-Hydroxyarginine. L-Arginine + Oxygen + NADPH + H+ <=> N(omega)-Hydroxyarginine + NADP+ + H2O (R00558, EC 1.14.13.39). Catalysed by nitric-oxide synthase, brain: nos1 (128364109).
  N(omega)-Hydroxyarginine => Nitric oxide. NADPH + 2 N(omega)-Hydroxyarginine + 2 Oxygen + H+ <=> NADP+ + 2 Nitric oxide + 2 L-Citrulline + 2 H2O (R00111, EC 1.14.13.39). Catalysed by nitric-oxide synthase, brain: nos1.
  4-Guanidinobutanoate <=> 4-Aminobutanoate. 4-Guanidinobutanoate + H2O <=> 4-Aminobutanoate + Urea (R01990, EC 3.5.3.7). Catalysed by taurocyamine/4-guanidinobutanoate/3-guanidinopropanoate hydrolase: agmat (128357822).
  4-Aminobutanoate => 4-Guanidinobutanoate. L-Arginine + 4-Aminobutanoate <=> L-Ornithine + 4-Guanidinobutanoate (R01989, EC 2.1.4.1). Catalysed by glycine amidinotransferase: gatm.
  4-Aminobutanoate => Homocarnosine. Homocarnosine + H2O <=> 4-Aminobutanoate + L-Histidine (R01992, EC 3.4.13.18). Catalysed by cytosolic nonspecific dipeptidase: cndp2 (128374263).
  Putrescine => 4-Aminobutyraldehyde. Putrescine + Oxygen + H2O <=> 4-Aminobutyraldehyde + Ammonia + Hydrogen peroxide (R01151, EC 1.4.3.22). Catalysed by diamine oxidase: aoc1 (128382217).
  4-Aminobutyraldehyde => 4-Aminobutanoate. 4-Aminobutyraldehyde + NADP+ + H2O <=> 4-Aminobutanoate + NADPH + H+ (R01986, EC 1.2.1.3). Catalysed by aldehyde dehydrogenase (NAD+): 128360808, 128360809, 128367035, aldh3a2b, aldh16a1; aldehyde dehydrogenase family 9 member A1: aldh9a1a.1, aldh9a1b; aldehyde dehydrogenase family 7 member A1: aldh7a1.
  4-Aminobutyraldehyde => 4-Aminobutanoate. 4-Aminobutyraldehyde + NAD+ + H2O <=> 4-Aminobutanoate + NADH + H+ (R02549, EC 1.2.1.3). Catalysed by aldehyde dehydrogenase (NAD+): 128360808, 128360809, 128367035, aldh3a2b, aldh16a1; aldehyde dehydrogenase family 9 member A1: aldh9a1a.1, aldh9a1b; aldehyde dehydrogenase family 7 member A1: aldh7a1.
  Putrescine => N-Acetylputrescine. Acetyl-CoA + Putrescine <=> CoA + N-Acetylputrescine (R01154, EC 2.3.1.57). Catalysed by diamine N-acetyltransferase: 128371373, sat2b (128371563), 128382164, sat2a.1 (128383832), 128383833, 128383834.
  S-Adenosylmethioninamine + Spermidine => Spermine. S-Adenosylmethioninamine + Spermidine <=> 5'-Methylthioadenosine + Spermine (R02869, EC 2.5.1.22). Catalysed by spermine synthase: sms (128371167).
  Spermine => Spermidine. Spermine + Oxygen + H2O <=> Spermidine + 3-Aminopropanal + Hydrogen peroxide (R09076, EC 1.5.3.16). Catalysed by spermine oxidase: smox (128378561).
  L-Glutamate 5-semialdehyde => L-Glutamate. L-Glutamate 5-semialdehyde + NAD+ + H2O <=> L-Glutamate + NADH + H+ (R00245, EC 1.2.1.88). Catalysed by 1-pyrroline-5-carboxylate dehydrogenase: aldh4a1.
  (S)-1-Pyrroline-5-carboxylate => L-Glutamate. (S)-1-Pyrroline-5-carboxylate + NAD+ + 2 H2O <=> L-Glutamate + NADH + H+ (R00707, EC 1.2.1.88). Catalysed by 1-pyrroline-5-carboxylate dehydrogenase: aldh4a1.
  L-Proline => Hydroxyproline. L-Proline + 2-Oxoglutarate + Oxygen <=> Hydroxyproline + Succinate + CO2 (R01252, EC 1.14.11.2). Catalysed by prolyl 4-hydroxylase: p4ha3 (128360685), p4ha2 (128371153), p4ha1b (128373340), p4ha1a (128381590).
  Hydroxyproline => L-1-Pyrroline-3-hydroxy-5-carboxylate. Hydroxyproline + Quinone <=> L-1-Pyrroline-3-hydroxy-5-carboxylate + Hydroquinone (R03295, EC 1.5.5.3). Catalysed by hydroxyproline dehydrogenase: prodh2 (128381410).
  L-1-Pyrroline-3-hydroxy-5-carboxylate => Hydroxyproline. Hydroxyproline + NAD+ <=> L-1-Pyrroline-3-hydroxy-5-carboxylate + NADH + H+ (R03291, EC 1.5.1.2). Catalysed by pyrroline-5-carboxylate reductase: pycr3, pycr1b, pycr1a.
  L-1-Pyrroline-3-hydroxy-5-carboxylate => Hydroxyproline. Hydroxyproline + NADP+ <=> L-1-Pyrroline-3-hydroxy-5-carboxylate + NADPH + H+ (R03293, EC 1.5.1.2). Catalysed by pyrroline-5-carboxylate reductase: pycr3, pycr1b, pycr1a.
  L-4-Hydroxyglutamate semialdehyde => L-erythro-4-Hydroxyglutamate. L-erythro-4-Hydroxyglutamate + NADH + H+ <=> L-4-Hydroxyglutamate semialdehyde + NAD+ + H2O (R05051, EC 1.2.1.88). Catalysed by 1-pyrroline-5-carboxylate dehydrogenase: aldh4a1.
  L-erythro-4-Hydroxyglutamate => (4R)-4-Hydroxy-2-oxoglutarate. L-erythro-4-Hydroxyglutamate + 2-Oxoglutarate <=> (4R)-4-Hydroxy-2-oxoglutarate + L-Glutamate (R05052, EC 2.6.1.1). Catalysed by aspartate aminotransferase, cytoplasmic: got1l1 (128364949), got1 (128372652); aspartate aminotransferase, mitochondrial: got2b (128362399).
  (4R)-4-Hydroxy-2-oxoglutarate => Glyoxylate + Pyruvate. (4R)-4-Hydroxy-2-oxoglutarate <=> Pyruvate + Glyoxylate (R00471, EC 4.1.3.16). Catalysed by 4-hydroxy-2-oxoglutarate aldolase: hoga1 (128381165).
  L-1-Pyrroline-3-hydroxy-5-carboxylate => L-erythro-4-Hydroxyglutamate. L-1-Pyrroline-3-hydroxy-5-carboxylate + NAD+ + 2 H2O <=> L-erythro-4-Hydroxyglutamate + NADH + H+ (R04444, EC 1.2.1.88). Catalysed by 1-pyrroline-5-carboxylate dehydrogenase: aldh4a1.
  L-1-Pyrroline-3-hydroxy-5-carboxylate => L-erythro-4-Hydroxyglutamate. L-1-Pyrroline-3-hydroxy-5-carboxylate + NADP+ + 2 H2O <=> L-erythro-4-Hydroxyglutamate + NADPH + H+ (R04445, EC 1.2.1.88). Catalysed by 1-pyrroline-5-carboxylate dehydrogenase: aldh4a1.
  D-Proline => 1-Pyrroline-2-carboxylate. D-Proline + Oxygen <=> 1-Pyrroline-2-carboxylate + Hydrogen peroxide (R02894, EC 1.4.3.3). Catalysed by D-amino-acid oxidase: 128364378.
  Peptide => L-Proline. Peptide + H2O <=> L-Proline + Peptide (R00135, EC 3.4.11.5). Catalysed by cytosol aminopeptidase: lap3 (128369926).
  trans-3-Hydroxy-L-proline => 1-Pyrroline-2-carboxylate. trans-3-Hydroxy-L-proline <=> 1-Pyrroline-2-carboxylate + H2O (R04374, EC 4.2.1.77). Catalysed by trans-L-3-hydroxyproline dehydratase: 128377037.

Name of this pathway: Arginine and proline metabolism - Scomber japonicus (chub mackerel)
KEGG pathway sjo00330
Class: Metabolism > Amino acid metabolism

Modules complete in this genome:
  Polyamine biosynthesis, arginine => ornithine => putrescine (M00134)
  GABA biosynthesis, eukaryotes, putrescine => GABA (M00135)
  Creatine pathway (M00047)
  Proline biosynthesis, glutamate => proline (M00015)
  Proline degradation, proline => glutamate (M00970)
  Proline metabolism (M00972)
